# Glycerolipid metabolism - Brettanomyces nanus
KEGG pathway bnn00561
Organism: Brettanomyces nanus (Eukaryotes > Fungi > Ascomycetes > Pichiomycetes)
Genes are placed on KEGG's reference pathway by orthology. The organism may not use every step.
Class: Metabolism > Lipid metabolism

[Acylglycerol degradation (module M00098, complete in this genome)]
Step 1: Triacylglycerol => 1,2-Diacyl-sn-glycerol. Triacylglycerol + H2O <=> 1,2-Diacyl-sn-glycerol + Fatty acid (R02250, EC 3.1.1.3). Catalysed by triacylglycerol lipase: FOA43_002921; TAG lipase / steryl ester hydrolase / phospholipase A2 / LPA acyltransferase: FOA43_003779; TAG lipase / lysophosphatidylethanolamine acyltransferase: FOA43_001597; lipase ATG15: FOA43_000409.
Step 2: 1,2-Diacyl-sn-glycerol => 1-Acylglycerol. 1,2-Diacyl-sn-glycerol + H2O <=> 1-Acylglycerol + Fatty acid (R02687, EC 3.1.1.3). Catalysed by triacylglycerol lipase: FOA43_002921; TAG lipase / steryl ester hydrolase / phospholipase A2 / LPA acyltransferase: FOA43_003779; TAG lipase / lysophosphatidylethanolamine acyltransferase: FOA43_001597; lipase ATG15: FOA43_000409.
Step 3: 1-Acylglycerol => Glycerol. 1-Acylglycerol + H2O <=> Glycerol + Fatty acid (R01351, EC 3.1.1.23). Catalysed by acylglycerol lipase: FOA43_004627.

[Triacylglycerol biosynthesis (module M00089, partly present)]
Step 1: sn-Glycerol 3-phosphate => 1-Acyl-sn-glycerol 3-phosphate. sn-Glycerol 3-phosphate + Acyl-CoA <=> 1-Acyl-sn-glycerol 3-phosphate + CoA (R00851, EC 2.3.1.15). Catalysed by glycerol-3-phosphate O-acyltransferase / dihydroxyacetone phosphate acyltransferase: FOA43_004338, FOA43_004683.
Step 2: 1-Acyl-sn-glycerol 3-phosphate => Phosphatidate. Phosphatidate + CoA <=> 1-Acyl-sn-glycerol 3-phosphate + Acyl-CoA (R02241, EC 2.3.1.51). Catalysed by lysophosphatidate acyltransferase: FOA43_004723; lysophospholipid acyltransferase: FOA43_003191; TAG lipase / steryl ester hydrolase / phospholipase A2 / LPA acyltransferase: FOA43_003779; 1-acylglycerol-3-phosphate O-acyltransferase: FOA43_003069.
Step 3: Phosphatidate => 1,2-Diacyl-sn-glycerol. Phosphatidate + H2O <=> 1,2-Diacyl-sn-glycerol + Orthophosphate (R02239, EC 3.1.3.4). Catalysed by phosphatidate phosphatase LPIN: FOA43_000756; diacylglycerol diphosphate phosphatase / phosphatidate phosphatase: FOA43_002951, FOA43_004734.
Step 4: 1,2-Diacyl-sn-glycerol => Triacylglycerol. Reaction R02251. No gene is listed for this step.

[Further reactions]
- Glycerol => sn-Glycerol 3-phosphate. ATP + Glycerol <=> ADP + sn-Glycerol 3-phosphate (R00847, EC 2.7.1.30). Catalysed by glycerol kinase: FOA43_004688.
- 1-Acylglycerol => 1,2-Diacyl-sn-glycerol. Acyl-CoA + 1-Acylglycerol <=> CoA + 1,2-Diacyl-sn-glycerol (R03755, EC 2.3.1.22). Catalysed by 2-acylglycerol O-acyltransferase 2: FOA43_001463, FOA43_001464.
- 1,2-Diacyl-sn-glycerol => Triacylglycerol. Phospholipid + 1,2-Diacyl-sn-glycerol <=> Lysophospholipid + Triacylglycerol (R05333, EC 2.3.1.158). Catalysed by phospholipid:diacylglycerol acyltransferase: FOA43_000117.
- 1-Acylglycerol => 1,2-Diacyl-sn-glycerol. 2,3-Dehydroacyl-CoA + 1-Acylglycerol <=> CoA + 1,2-Diacyl-sn-glycerol (R03756, EC 2.3.1.22). Catalysed by 2-acylglycerol O-acyltransferase 2: FOA43_001463, FOA43_001464.
- Glycerone => Glycerone phosphate. ATP + Glycerone <=> ADP + Glycerone phosphate (R01011, EC 2.7.1.29). Catalysed by triose/dihydroxyacetone kinase / FAD-AMP lyase (cyclizing): FOA43_001760.
- D-Glyceraldehyde <=> D-Glycerate. D-Glyceraldehyde + NAD+ + H2O <=> D-Glycerate + NADH + H+ (R01752, EC 1.2.1.3). Catalysed by aldehyde dehydrogenase (NAD+): ALD4 (FOA43_004368), FOA43_000389, FOA43_001185, FOA43_001480, FOA43_001655, FOA43_001997.
- D-Glycerate => 3-Phospho-D-glycerate. ATP + D-Glycerate <=> ADP + 3-Phospho-D-glycerate (R01514, EC 2.7.1.31). Catalysed by D-glycerate 3-kinase: FOA43_002215.
- Glycerol <=> Glycerone. Glycerol + NADP+ <=> Glycerone + NADPH + H+ (R01039, EC 1.1.1.156). Catalysed by glycerol 2-dehydrogenase (NADP+): FOA43_004654.
- Glycerol <=> D-Glyceraldehyde. Glycerol + NADP+ <=> D-Glyceraldehyde + NADPH + H+ (R01041, EC 1.1.1.2). Catalysed by alcohol dehydrogenase (NADP+): FOA43_002651, FOA43_000326, FOA43_001425, FOA43_001956.

[Modules complete in this genome]
- Acylglycerol degradation (M00098)
